One subsystem of 9749 (GEMsforTrophicLevels), a genome-scale metabolic model of Delphinapterus leucas: 59 reactions and 13 genes.

reaction | equation | compartment | EC | gene rule | PMID
Medium-Chain Acyl Coenzyme A Dehydrogenase | docosanoyl-CoA + FAD → (2E)-docosenoyl-CoA + FADH2 | mitochondria | 1.3.8.7, 1.3.8.8, 1.3.8.9, 1.3.99.- | ACAD9 or ACADL or ACADVL or ACADM | -
Enoyl Coenzyme A Hydratase | (2E)-docosenoyl-CoA + H2O → 3-hydroxydocosanoyl-CoA | mitochondria | 4.2.1.17 | HADHA and ECHS1 and EHHADH | -
3-Hydroxyacyl Coenzyme A Dehydrogenase | 3-hydroxydocosanoyl-CoA + NAD+ → 3-oxodocosanoyl-CoA + H+ + NADH | mitochondria | 1.1.1.35, 1.1.1.211 | HADHA and HSD17B10 and HADH | -
Acetyl Coenzyme A C-Acyltransferase | 3-oxodocosanoyl-CoA + CoA → acetyl-CoA + eicosanoyl-CoA | mitochondria | 2.3.1.16, 1.1.1.211 | HADHB and HADHA and ACAA2 | -
Medium-Chain Acyl Coenzyme A Dehydrogenase | eicosanoyl-CoA + FAD → (2E)-eicosenoyl-CoA + FADH2 | mitochondria | 1.3.8.7, 1.3.8.8, 1.3.8.9, 1.3.99.- | ACAD9 or ACADL or ACADVL or ACADM | -
Enoyl Coenzyme A Hydratase | (2E)-eicosenoyl-CoA + H2O → 3-hydroxyeicosanoyl-CoA | mitochondria | 4.2.1.17 | HADHA and ECHS1 and EHHADH | -
3-Hydroxyacyl Coenzyme A Dehydrogenase | 3-hydroxyeicosanoyl-CoA + NAD+ → 3-oxoeicosanoyl-CoA + H+ + NADH | mitochondria | 1.1.1.35, 1.1.1.211 | HADHA and HSD17B10 and HADH | -
Acetyl Coenzyme A C-Acyltransferase | 3-oxoeicosanoyl-CoA + CoA → acetyl-CoA + stearoyl-CoA | mitochondria | 2.3.1.16, 1.1.1.211 | HADHB and HADHA and ACAA2 | -
Medium-Chain Acyl Coenzyme A Dehydrogenase | FAD + stearoyl-CoA → (2E)-octadecenoyl-CoA + FADH2 | mitochondria | 1.3.8.7, 1.3.8.8, 1.3.8.9, 1.3.99.- | ACAD9 or ACADL or ACADVL or ACADM | -
Enoyl Coenzyme A Hydratase | (2E)-octadecenoyl-CoA + H2O → 3-hydroxyoctadecanoyl-CoA | mitochondria | 4.2.1.17 | HADHA and ECHS1 and EHHADH | -
3-Hydroxyacyl Coenzyme A Dehydrogenase | 3-hydroxyoctadecanoyl-CoA + NAD+ → 3-oxooctadecanoyl-CoA + H+ + NADH | mitochondria | 1.1.1.35, 1.1.1.211 | HADHA and HSD17B10 and HADH | -
HMR_3118 | 3-oxooctadecanoyl-CoA + CoA → acetyl-CoA + palmitoyl-CoA | mitochondria | 2.3.1.16, 1.1.1.211 | HADHB and HADHA and ACAA2 | -
HMR_3121 | FAD + palmitoyl-CoA → (2E)-hexadecenoyl-CoA + FADH2 | mitochondria | 1.3.8.7, 1.3.8.8, 1.3.8.9, 1.3.99.- | ACAD9 or ACADL or ACADVL or ACADM | 13295225, 1540149
HMR_3122 | (2E)-hexadecenoyl-CoA + H2O → (S)-3-hydroxyhexadecanoyl-CoA | mitochondria | 4.2.1.17 | HADHA and ECHS1 and EHHADH | 8012501, 8188243, 1550553
HMR_3123 | (S)-3-hydroxyhexadecanoyl-CoA + NAD+ → 3-oxopalmitoyl-CoA + H+ + NADH | mitochondria | 1.1.1.35, 1.1.1.211 | HADHA and HSD17B10 and HADH | 10231530, 10329704, 1550553, 1651711, 7150615, 8188243, 8687463, 9553139
HMR_3125 | 3-oxopalmitoyl-CoA + CoA → acetyl-CoA + myristoyl-CoA | mitochondria | 2.3.1.16, 1.1.1.211 | HADHB and HADHA and ACAA2 | 10706581, 1121274, 1679347, 3194209, 6378901, 8241273
Medium-Chain Acyl Coenzyme A Dehydrogenase | FAD + myristoyl-CoA → (2E)-tetradecenoyl-CoA + FADH2 | mitochondria | 1.3.8.7, 1.3.8.8, 1.3.8.9, 1.3.99.- | ACAD9 or ACADL or ACADVL or ACADM | 13295225, 1540149
HMR_3129 | (2E)-tetradecenoyl-CoA + H2O → (S)-3-hydroxytetradecanoyl-CoA | mitochondria | 4.2.1.17 | HADHA and ECHS1 and EHHADH | 8012501, 8188243, 1550553
HMR_3130 | (S)-3-hydroxytetradecanoyl-CoA + NAD+ → 3-oxotetradecanoyl-CoA + H+ + NADH | mitochondria | 1.1.1.35, 1.1.1.211 | HADHA and HSD17B10 and HADH | 10231530, 10329704, 1550553, 1651711, 7150615, 8188243, 8687463, 9553139
HMR_3132 | 3-oxotetradecanoyl-CoA + CoA → acetyl-CoA + lauroyl-CoA | mitochondria | 2.3.1.16, 1.1.1.211 | HADHB and HADHA and ACAA2 | 1121274, 1679347, 3194209, 6378901, 8241273, 1550553
HMR_3135 | FAD + lauroyl-CoA → (2E)-dodecenoyl-CoA + FADH2 | mitochondria | 1.3.8.7, 1.3.8.8, 1.3.8.9, 1.3.99.- | ACAD9 or ACADL or ACADVL or ACADM | 13295225, 1540149
HMR_3136 | (2E)-dodecenoyl-CoA + H2O → (S)-3-hydroxydodecanoyl-CoA | mitochondria | 4.2.1.17 | HADHA and ECHS1 and EHHADH | 8012501, 8188243, 13295248
HMR_3137 | (S)-3-hydroxydodecanoyl-CoA + NAD+ → 3-oxododecanoyl-CoA + H+ + NADH | mitochondria | 1.1.1.35, 1.1.1.211 | HADHA and HSD17B10 and HADH | 10231530, 10329704, 1550553, 1651711, 7150615, 8188243, 8687463, 9553139
HMR_3139 | 3-oxododecanoyl-CoA + CoA → acetyl-CoA + decanoyl-CoA | mitochondria | 2.3.1.16, 1.1.1.211 | HADHB and HADHA and ACAA2 | 1121274, 1679347, 3194209, 6378901, 8241273, 1550553
HMR_3142 | decanoyl-CoA + FAD → (2E)-decenoyl-CoA + FADH2 | mitochondria | 1.3.8.7, 1.3.99.- | ACAD9 or ACADM | 13295225, 3597357
HMR_3143 | (2E)-decenoyl-CoA + H2O → (S)-hydroxydecanoyl-CoA | mitochondria | 4.2.1.17 | HADHA and ECHS1 and EHHADH | 8012501, 8188243, 13295248
HMR_3144 | (S)-hydroxydecanoyl-CoA + NAD+ → 3-oxodecanoyl-CoA + H+ + NADH | mitochondria | 1.1.1.35, 1.1.1.211 | HADHA and HSD17B10 and HADH | 10231530, 10329704, 1550553, 1651711, 7150615, 8188243, 8687463, 9553139
HMR_3146 | 3-oxodecanoyl-CoA + CoA → acetyl-CoA + octanoyl-CoA | mitochondria | 2.3.1.16, 1.1.1.211 | HADHB and HADHA and ACAA2 | 1121274, 1679347, 3194209, 6378901, 8241273, 1550553
Medium-Chain Acyl Coenzyme A Dehydrogenase | FAD + octanoyl-CoA → (2E)-octenoyl-CoA + FADH2 | mitochondria | 1.3.8.7, 1.3.99.- | ACAD9 or ACADM | 13295225, 3597357
HMR_3150 | (2E)-octenoyl-CoA + H2O → (S)-hydroxyoctanoyl-CoA | mitochondria | 4.2.1.17 | HADHA and ECHS1 and EHHADH | 8012501, 8188243, 13295248
HMR_3151 | (S)-hydroxyoctanoyl-CoA + NAD+ → 3-oxooctanoyl-CoA + H+ + NADH | mitochondria | 1.1.1.35, 1.1.1.211 | HADHA and HSD17B10 and HADH | 10231530, 10329704, 1550553, 1651711, 7150615, 8188243, 8687463, 9553139
HMR_3153 | 3-oxooctanoyl-CoA + CoA → acetyl-CoA + hexanoyl-CoA | mitochondria | 2.3.1.16, 1.1.1.211 | HADHB and HADHA and ACAA2 | 1121274, 1679347, 3194209, 6378901, 8241273, 1550553
HMR_3156 | FAD + hexanoyl-CoA → (2E)-hexenoyl-CoA + FADH2 | mitochondria | 1.3.8.5 | ACADSB | 13295225, 3597357
HMR_3157 | (2E)-hexenoyl-CoA + H2O → (S)-hydroxyhexanoyl-CoA | mitochondria | 4.2.1.17 | HADHA and ECHS1 and EHHADH | 8012501, 8188243
HMR_3158 | (S)-hydroxyhexanoyl-CoA + NAD+ → 3-oxohexanoyl-CoA + H+ + NADH | mitochondria | 1.1.1.35, 1.1.1.211 | HADHA and HSD17B10 and HADH | 10231530, 10329704, 1550553, 1651711, 7150615, 8188243, 8687463, 9553139
HMR_3160 | 3-oxohexanoyl-CoA + CoA → acetyl-CoA + butyryl-CoA | mitochondria | 2.3.1.16, 1.1.1.211 | HADHB and HADHA and ACAA2 | 10806397, 1121274, 1679347, 1735445, 1979337, 2048733, 3194209, 6378901, 8241273, 1550553
Enoyl Coenzyme A Hydratase | (9E)-tetradecenoyl-CoA + 6 CoA + 5 FAD + 6 H2O + 6 NAD+ → 7 acetyl-CoA + 5 FADH2 + 6 H+ + 6 NADH | mitochondria | 4.2.1.17, 1.1.1.35, 1.1.1.211, 1.3.8.7, 1.3.8.8, 1.3.8.9, 2.3.1.16 | HADHB or HADHA or ACAA2 or ECHS1 or HSD17B10 or ACAD9 or ACADL or ACAA1 or HADH or ACADVL or ACADM | -
Enoyl Coenzyme A Hydratase | (13Z)-octadecenoyl-CoA + 8 CoA + 7 FAD + 8 H2O + 8 NAD+ → 9 acetyl-CoA + 7 FADH2 + 8 H+ + 8 NADH | mitochondria | 4.2.1.17, 1.1.1.35, 1.1.1.211, 1.3.8.7, 1.3.8.8, 1.3.8.9, 2.3.1.16 | HADHB or HADHA or ACAA2 or ECHS1 or HSD17B10 or ACAD9 or ACADL or ACAA1 or HADH or ACADVL or ACADM | -
Enoyl Coenzyme A Hydratase | (9E)-octadecenoyl-CoA + 8 CoA + 7 FAD + 8 H2O + 8 NAD+ → 9 acetyl-CoA + 7 FADH2 + 8 H+ + 8 NADH | mitochondria | 4.2.1.17, 1.1.1.35, 1.1.1.211, 1.3.8.7, 1.3.8.8, 1.3.8.9, 2.3.1.16 | HADHB or HADHA or ACAA2 or ECHS1 or HSD17B10 or ACAD9 or ACADL or ACAA1 or HADH or ACADVL or ACADM | -
Enoyl Coenzyme A Hydratase | (7Z)-octadecenoyl-CoA + 8 CoA + 7 FAD + 8 H2O + 8 NAD+ → 9 acetyl-CoA + 7 FADH2 + 8 H+ + 8 NADH | mitochondria | 4.2.1.17, 1.1.1.35, 1.1.1.211, 1.3.8.7, 1.3.8.8, 1.3.8.9, 2.3.1.16 | HADHB or HADHA or ACAA2 or ECHS1 or HSD17B10 or ACAD9 or ACADL or ACAA1 or HADH or ACADVL or ACADM | -
Enoyl Coenzyme A Hydratase | (6Z,9Z)-octadecadienoyl-CoA + 8 CoA + 6 FAD + 8 H2O + 8 NAD+ → 9 acetyl-CoA + 6 FADH2 + 8 H+ + 8 NADH | mitochondria | 4.2.1.17, 1.1.1.35, 1.1.1.211, 1.3.8.7, 1.3.8.8, 1.3.8.9, 2.3.1.16 | HADHB or HADHA or ACAA2 or ECHS1 or HSD17B10 or ACAD9 or ACADL or ACAA1 or HADH or ACADVL or ACADM | -
Enoyl Coenzyme A Hydratase | 9-eicosenoyl-CoA + 9 CoA + 8 FAD + 9 H2O + 9 NAD+ → 10 acetyl-CoA + 8 FADH2 + 9 H+ + 9 NADH | mitochondria | 4.2.1.17, 1.1.1.35, 1.1.1.211, 1.3.8.7, 1.3.8.8, 1.3.8.9, 2.3.1.16 | HADHB or HADHA or ACAA2 or ECHS1 or HSD17B10 or ACAD9 or ACADL or ACAA1 or HADH or ACADVL or ACADM | -
Enoyl Coenzyme A Hydratase | (8Z,11Z)-eicosadienoyl-CoA + 9 CoA + 7 FAD + 9 H2O + 9 NAD+ → 10 acetyl-CoA + 7 FADH2 + 9 H+ + 9 NADH | mitochondria | 4.2.1.17, 1.1.1.35, 1.1.1.211, 1.3.8.7, 1.3.8.8, 1.3.8.9, 2.3.1.16 | HADHB or HADHA or ACAA2 or ECHS1 or HSD17B10 or ACAD9 or ACADL or ACAA1 or HADH or ACADVL or ACADM | -
Enoyl Coenzyme A Hydratase | (5Z,8Z,11Z)-eicosatrienoyl-CoA + 9 CoA + 6 FAD + 9 H2O + 9 NAD+ → 10 acetyl-CoA + 6 FADH2 + 9 H+ + 9 NADH | mitochondria | 4.2.1.17, 1.1.1.35, 1.1.1.211, 1.3.8.7, 1.3.8.8, 1.3.8.9, 2.3.1.16 | HADHB or HADHA or ACAA2 or ECHS1 or HSD17B10 or ACAD9 or ACADL or ACAA1 or HADH or ACADVL or ACADM | -
Enoyl Coenzyme A Hydratase | (11Z)-docosenoyl-CoA + 10 CoA + 9 FAD + 10 H2O + 10 NAD+ → 11 acetyl-CoA + 9 FADH2 + 10 H+ + 10 NADH | mitochondria | 4.2.1.17, 1.1.1.35, 1.1.1.211, 1.3.8.7, 1.3.8.8, 1.3.8.9, 2.3.1.16 | HADHB or HADHA or ACAA2 or ECHS1 or HSD17B10 or ACAD9 or ACADL or ACAA1 or HADH or ACADVL or ACADM | -
Enoyl Coenzyme A Hydratase | (7Z,10Z,13Z,16Z)-docosatetraenoyl-CoA + 10 CoA + 6 FAD + 10 H2O + 10 NAD+ → 11 acetyl-CoA + 6 FADH2 + 10 H+ + 10 NADH | mitochondria | 4.2.1.17, 1.1.1.35, 1.1.1.211, 1.3.8.7, 1.3.8.8, 1.3.8.9, 2.3.1.16 | HADHB or HADHA or ACAA2 or ECHS1 or HSD17B10 or ACAD9 or ACADL or ACAA1 or HADH or ACADVL or ACADM | -
Enoyl Coenzyme A Hydratase | (4Z,7Z,10Z,13Z,16Z)-docosapentaenoyl-CoA + 10 CoA + 5 FAD + 10 H2O + 10 NAD+ → 11 acetyl-CoA + 5 FADH2 + 10 H+ + 10 NADH | mitochondria | 4.2.1.17, 1.1.1.35, 1.1.1.211, 1.3.8.7, 1.3.8.8, 1.3.8.9, 2.3.1.16 | HADHB or HADHA or ACAA2 or ECHS1 or HSD17B10 or ACAD9 or ACADL or ACAA1 or HADH or ACADVL or ACADM | -
Enoyl Coenzyme A Hydratase | (11Z,14Z)-eicosadienoyl-CoA + 9 CoA + 7 FAD + 9 H2O + 9 NAD+ → 10 acetyl-CoA + 7 FADH2 + 9 H+ + 9 NADH | mitochondria | 4.2.1.17, 1.1.1.35, 1.1.1.211, 1.3.8.7, 1.3.8.8, 1.3.8.9, 2.3.1.16 | HADHB or HADHA or ACAA2 or ECHS1 or HSD17B10 or ACAD9 or ACADL or ACAA1 or HADH or ACADVL or ACADM | -
Enoyl Coenzyme A Hydratase | (13Z,16Z)-docosadienoyl-CoA + 10 CoA + 8 FAD + 10 H2O + 10 NAD+ → 11 acetyl-CoA + 8 FADH2 + 10 H+ + 10 NADH | mitochondria | 4.2.1.17, 1.1.1.35, 1.1.1.211, 1.3.8.7, 1.3.8.8, 1.3.8.9, 2.3.1.16 | HADHB or HADHA or ACAA2 or ECHS1 or HSD17B10 or ACAD9 or ACADL or ACAA1 or HADH or ACADVL or ACADM | -
Enoyl Coenzyme A Hydratase | 10,13,16-docosatrienoyl-CoA + 10 CoA + 7 FAD + 10 H2O + 10 NAD+ → 11 acetyl-CoA + 7 FADH2 + 10 H+ + 10 NADH | mitochondria | 4.2.1.17, 1.1.1.35, 1.1.1.211, 1.3.8.7, 1.3.8.8, 1.3.8.9, 2.3.1.16 | HADHB or HADHA or ACAA2 or ECHS1 or HSD17B10 or ACAD9 or ACADL or ACAA1 or HADH or ACADVL or ACADM | -
Enoyl Coenzyme A Hydratase | 8 CoA + 5 FAD + 8 H2O + linolenoyl-CoA + 8 NAD+ → 9 acetyl-CoA + 5 FADH2 + 8 H+ + 8 NADH | mitochondria | 4.2.1.17, 1.1.1.35, 1.1.1.211, 1.3.8.7, 1.3.8.8, 1.3.8.9, 2.3.1.16 | HADHB or HADHA or ACAA2 or ECHS1 or HSD17B10 or ACAD9 or ACADL or ACAA1 or HADH or ACADVL or ACADM | -
Enoyl Coenzyme A Hydratase | (6Z,9Z,12Z,15Z)-octadecatetraenoyl-CoA + 8 CoA + 4 FAD + 8 H2O + 8 NAD+ → 9 acetyl-CoA + 4 FADH2 + 8 H+ + 8 NADH | mitochondria | 4.2.1.17, 1.1.1.35, 1.1.1.211, 1.3.8.7, 1.3.8.8, 1.3.8.9, 2.3.1.16 | HADHB or HADHA or ACAA2 or ECHS1 or HSD17B10 or ACAD9 or ACADL or ACAA1 or HADH or ACADVL or ACADM | -
Enoyl Coenzyme A Hydratase | (8Z,11Z,14Z,17Z)-eicosatetraenoyl-CoA + 9 CoA + 5 FAD + 9 H2O + 9 NAD+ → 10 acetyl-CoA + 5 FADH2 + 9 H+ + 9 NADH | mitochondria | 4.2.1.17, 1.1.1.35, 1.1.1.211, 1.3.8.7, 1.3.8.8, 1.3.8.9, 2.3.1.16 | HADHB or HADHA or ACAA2 or ECHS1 or HSD17B10 or ACAD9 or ACADL or ACAA1 or HADH or ACADVL or ACADM | -
Enoyl Coenzyme A Hydratase | (5Z,8Z,11Z,14Z,17Z)-eicosapentaenoyl-CoA + 9 CoA + 4 FAD + 9 H2O + 9 NAD+ → 10 acetyl-CoA + 4 FADH2 + 9 H+ + 9 NADH | mitochondria | 4.2.1.17, 1.1.1.35, 1.1.1.211, 1.3.8.7, 1.3.8.8, 1.3.8.9, 2.3.1.16 | HADHB or HADHA or ACAA2 or ECHS1 or HSD17B10 or ACAD9 or ACADL or ACAA1 or HADH or ACADVL or ACADM | -
Enoyl Coenzyme A Hydratase | (7Z,10Z,13Z,16Z,19Z)-docosapentaenoyl-CoA + 10 CoA + 5 FAD + 10 H2O + 10 NAD+ → 11 acetyl-CoA + 5 FADH2 + 10 H+ + 10 NADH | mitochondria | 4.2.1.17, 1.1.1.35, 1.1.1.211, 1.3.8.7, 1.3.8.8, 1.3.8.9, 2.3.1.16 | HADHB or HADHA or ACAA2 or ECHS1 or HSD17B10 or ACAD9 or ACADL or ACAA1 or HADH or ACADVL or ACADM | -
HMR_3430 | (4Z,7Z,10Z,13Z,16Z,19Z)-docosahexaenoyl-CoA + 10 CoA + 4 FAD + 10 H2O + 10 NAD+ → 11 acetyl-CoA + 4 FADH2 + 10 H+ + 10 NADH | mitochondria | 4.2.1.17, 1.1.1.35, 1.1.1.211, 1.3.8.7, 1.3.8.8, 1.3.8.9, 2.3.1.16 | HADHB or HADHA or ACAA2 or ECHS1 or HSD17B10 or ACAD9 or ACADL or ACAA1 or HADH or ACADVL or ACADM | -
Enoyl Coenzyme A Hydratase | (11Z,14Z,17Z)-eicosatrienoyl-CoA + 9 CoA + 6 FAD + 9 H2O + 9 NAD+ → 10 acetyl-CoA + 6 FADH2 + 9 H+ + 9 NADH | mitochondria | 4.2.1.17, 1.1.1.35, 1.1.1.211, 1.3.8.7, 1.3.8.8, 1.3.8.9, 2.3.1.16 | HADHB or HADHA or ACAA2 or ECHS1 or HSD17B10 or ACAD9 or ACADL or ACAA1 or HADH or ACADVL or ACADM | -
Enoyl Coenzyme A Hydratase | 13,16,19-docosatrienoyl-CoA + 10 CoA + 7 FAD + 10 H2O + 10 NAD+ → 11 acetyl-CoA + 7 FADH2 + 10 H+ + 10 NADH | mitochondria | 4.2.1.17, 1.1.1.35, 1.1.1.211, 1.3.8.7, 1.3.8.8, 1.3.8.9, 2.3.1.16 | HADHB or HADHA or ACAA2 or ECHS1 or HSD17B10 or ACAD9 or ACADL or ACAA1 or HADH or ACADVL or ACADM | -
Enoyl Coenzyme A Hydratase | 10,13,16,19-docosatetraenoyl-CoA + 10 CoA + 6 FAD + 10 H2O + 10 NAD+ → 11 acetyl-CoA + 6 FADH2 + 10 H+ + 10 NADH | mitochondria | 4.2.1.17, 1.1.1.35, 1.1.1.211, 1.3.8.7, 1.3.8.8, 1.3.8.9, 2.3.1.16 | HADHB or HADHA or ACAA2 or ECHS1 or HSD17B10 or ACAD9 or ACADL or ACAA1 or HADH or ACADVL or ACADM | -

Subsystem: Beta oxidation of even-chain fatty acids (mitochondrial)